Predicted complex APLF-APTX-CHD1L-HLTF and others
Organism: Homo sapiens
Complex Portal accession: CPX-12782

Components:
1. POLB (DNA polymerase beta, UniProt P06746)
2. PARP1 (Poly [ADP-ribose] polymerase 1, UniProt P09874)
3. XRCC6 (DNA repair protein Ku70, UniProt P12956)
4. RPA2 (Replication protein A 32 kDa subunit, UniProt P15927)
5. XRCC1 (DNA repair protein XRCC1, UniProt P18887)
6. RPA1 (Replication protein A 70 kDa DNA-binding subunit, UniProt P27694)
7. RPA3 (Replication protein A 14 kDa subunit, UniProt P35244)
8. LIG3 (DNA ligase 3, UniProt P49916)
9. XPC (DNA repair protein complementing XP-C cells, UniProt Q01831)
10. RPA4 (Replication protein A 30 kDa subunit, UniProt Q13156)
11. HLTF (DNA-dependent ATPase/E3 ubiquitin-protein ligase HLTF, UniProt Q14527)
12. APTX (Aprataxin, UniProt Q7Z2E3)
13. RPAIN (RPA-interacting protein, UniProt Q86UA6)
14. CHD1L (ATP-dependent chromatin remodeler CHD1L, UniProt Q86WJ1)
15. APLF (Aprataxin and PNK-like factor, UniProt Q8IW19)
16. HMCES (Abasic site processing protein HMCES, UniProt Q96FZ2)
17. PNKP (Bifunctional polynucleotide phosphatase/kinase, UniProt Q96T60)
18. MACROD1 (ADP-ribose glycohydrolase MACROD1, UniProt Q9BQ69)
19. RNF146 (E3 ubiquitin-protein ligase RNF146, UniProt Q9NTX7)
20. TDP1 (Tyrosyl-DNA phosphodiesterase 1, UniProt Q9NUW8)
21. PARP2 (Poly [ADP-ribose] polymerase 2, UniProt Q9UGN5)

hu.MAP: huMAP3_10578.1
Evidence: machine learning method evidence used in automatic assertion (ECO:0008004)